Drought escape (DE) via ABA-dependent pathway

Organism: Solanum tuberosum
Source: Plant Reactome R-STU-9928995

Inferred computationally, by protein orthology, from the curated rice pathway; names of forms and residue numbers follow that pathway's proteins.

Part of: Mild drought

Steps (the source gives no order; links and order are inferred where one step's product is used by another):

1. Expression of bZIP23 (ABA-dependent)
Outputs: Homologues of OsAREB8
Compartment: nucleoplasm
Where:
  Homologues of OsAREB8 = any of LOC102591655, LOC102597983, LOC102581652, LOC102577461
Followed by: step 2

2. Expression of TOC1 (ABA-dependent)
Outputs: Homologues of TOC1
Compartment: nucleoplasm
Activators (+): Homologues of OsAREB8
Where:
  Homologues of TOC1 = any of LOC102582324, PGSC0003DMG400019518

3. Expression of Ehd2 (ABA-dependent)
Outputs: PGSC0003DMG400019342
Compartment: nucleoplasm

4. Expression of PhyB (ABA-dependent)
Outputs: Homologues of PfrB
Compartment: nucleoplasm
Inhibitors (-): ABA
Where:
  Homologues of PfrB = any of LOC102577925, LOC102580316
  ABA = (+)-abscisate

Genes (9): LOC102577461, LOC102577925, LOC102580316, LOC102581652, LOC102582324, LOC102591655, LOC102597983, PGSC0003DMG400019342, PGSC0003DMG400019518